# beta-Lactam resistance - Desulforamulus ruminis
KEGG pathway dru01501
Organism: Desulforamulus ruminis (Prokaryotes > Bacteria > Clostridia > Desulforamulus)
The steps and any description are KEGG's general ones. This genome's genes are matched to them by orthology.
Class: Human Diseases > Drug resistance: antimicrobial

The beta-lactam antibiotics are the most widely used group of antibiotics, which exert their effect by interfering with the structural crosslinking of peptidoglycans in bacterial cell walls. Over the past decades, a rapid increase in the number of beta-lactam-resistant clinical isolates is observed. Bacterial resistance to beta-lactam antibiotics can be achieved by any of the following strategies: producing inactivating enzymes called beta-lactamases, altering the beta-lactam targets of penicillin-binding proteins (PBPs), reducing transport of beta-lactams into the periplasmic space via changes in porins, and using the mechanisms for exclusion of beta-lactams by way of efflux pumps. Resistance may result from intrinsic properties of organisms, through gene mutations, and through plasmid- and transposon-specified genes.

Interactions and regulation (reference wiring, genes placed by orthology)
* Key: -> activation, -| inhibition, => induced expression, =| repressed expression, --- binding, -+- dissociation, ..> indirect effect, -/- lost interaction, ... state change.
* beta-Lactam antibiotics -| Desru_2429 [mrcA]/Desru_2170 [mrcA]; Desru_1022 [mrdA]/Desru_3148 [mrdA]; Desru_0597 [acrA]
* beta-Lactam antibiotics -> Desru_2640 [blaR1]/Desru_2918 [blaR1]
* Desru_2640 [blaR1]/Desru_2918 [blaR1] -| Desru_2639 [blaI]/Desru_2917 [blaI]

Genes
* Desru_2640: peptidase M56 BlaR1 [K02172]
* Desru_2918: peptidase M56 BlaR1 [K02172]
* Desru_2639: Penicillinase repressor [K02171]
* Desru_2917: Penicillinase repressor [K02171]
* Desru_0597: efflux transporter, RND family, MFP subunit [K03585]
* Desru_2429: penicillin-binding protein, 1A family [K05366; EC 2.4.99.28, 3.4.16.4]
* Desru_2170: penicillin-binding protein, 1A family [K05366; EC 2.4.99.28, 3.4.16.4]
* Desru_1022: penicillin-binding protein 2 [K05515; EC 3.4.16.4]
* Desru_3148: Peptidoglycan glycosyltransferase [K05515; EC 3.4.16.4]
